RNA processing > organelle machinery > pre-mRNA splicing > mitochondrial RNA splicing > splicing factor (RUG3)
Arabidopsis thaliana, MapMan bin assignment (PLAZA 5.0)

Identifier: 16.11.4.2.2
Parent bin: RNA processing > organelle machinery > pre-mRNA splicing > mitochondrial RNA splicing

Genes assigned to this bin (1):
- RUG3 (Regulator of chromosome condensation (RCC1) family protein)
